Heparin biosynthesis in Cyprinus carpio carpio

Class: Glycan metabolism. Proteins placed by automatic annotation (unreviewed entries).

Member: heparosan-N-sulfate-glucuronate 5-epimerase (EC 5.1.3.17). Genes: ENSCCRG00000039429.2 (A0A8C1E734), ENSCCRG00000046460.2 (A0A8C1HYW5)
  [heparosan-N-sulfate](n) = [heparan-N-sulfate](n) [RHEA:20197]
Member: [heparan sulfate]-glucosamine N-sulfotransferase (EC 2.8.2.8). Genes: ENSCCRG00000065830.1 (A0A8C1CHW1), ENSCCRG00000023326.2 (A0A8C1CKA5), ENSCCRG00000039726.2 (A0A8C1EB84), ENSCCRG00000046161.2 (A0A8C1EY52)
  alpha-D-glucosaminyl-[heparan sulfate](n) + 3'-phosphoadenylyl sulfate = N-sulfo-alpha-D-glucosaminyl-[heparan sulfate](n) + adenosine 3',5'-bisphosphate + 2 H(+) [RHEA:21980]
Other members. Genes: ENSCCRG00000032482.2 (A0A8C1DCB1), ENSCCRG00000046362.2 (A0A8C1DF10), ENSCCRG00000052864.1 (A0A8C1DTR5), ENSCCRG00000079706.1 (A0A8C1HQZ2)
